8010 (GEMsforTrophicLevels): Glycosphingolipid biosynthesis-ganglio series
Organism: Esox lucius
37 reactions and 25 genes.

reaction | equation | compartment | EC | gene rule | PMID
HMR_0815: (N-Acetylneuraminyl)-Galactosylglucosylceramide N-Acetylgalactosaminyltransferase | LacCer pool + UDP-N-acetyl-D-galactosamine → GA2 + H+ + UDP | cytosol | 2.4.1.92 | b4galnt1a or b4galnt1b | -
HMR_0816: Ganglioside Galactosyltransferase | GA2 + UDP-galactose → GA1 + H+ + UDP | cytosol | 2.4.1.62 | ENSELUG00000023696 | -
HMR_0817: Beta-Galactoside Alpha-2, 3-Sialyltransferase | CMP-N-acetylneuraminate + GA1 → CMP + GM1b + H+ | cytosol | 2.4.99.4 | ENSELUG00000011995 or st3gal2 | -
HMR_0822: HMR 0822 | CMP-N-acetylneuraminate + GM1b → CMP + GD1c + H+ | cytosol | 2.4.99.- | ENSELUG00000024561 | -
HMR_0823: HMR 0823 | CMP-N-acetylneuraminate + GM1b → CMP + GD1a + H+ | cytosol | 2.4.99.-, 2.4.99.7 | st6galnac6 or st6galnac5a or st6galnac5b or st6galnac4 or st6galnac3 | -
HMR_0838 | GD1a + H2O → GM1 + N-acetylneuraminate | cytosol | 3.2.1.18 | neu1 or ENSELUG00000009762 or neu3.1 | -
HMR_0830: Beta-Galactosidase | GM1 + H2O → galactose + GM2 | cytosol | 3.2.1.23 | LOC105005862 and glb1l and glb1 | -
HMR_0828: Beta-N-Acetylhexosaminidase | GM2 + H2O → GM3 + N-acetylgalactosamine | cytosol | 3.2.1.52 | hexb or hexa or hexd | -
HMR_0825: Exo-Alpha-Sialidase | GM3 + H2O → LacCer pool + N-acetylneuraminate | cytosol | 3.2.1.18 | neu1 or ENSELUG00000009762 or neu3.1 | -
HMR_0824: Lactosylceramide Alpha-2, 3-Sialyltransferase | CMP-N-acetylneuraminate + LacCer pool → CMP + GM3 + H+ | cytosol | 2.4.99.9 | ENSELUG00000012810 | -
HMR_0827: (N-Acetylneuraminyl)-Galactosylglucosylceramide N-Acetylgalactosaminyltransferase | GM3 + UDP-N-acetyl-D-galactosamine → GM2 + H+ + UDP | cytosol | 2.4.1.92 | b4galnt1a or b4galnt1b | -
HMR_0829: Ganglioside Galactosyltransferase | GM2 + UDP-galactose → GM1 + H+ + UDP | cytosol | 2.4.1.62 | ENSELUG00000023696 | -
HMR_0837: Beta-Galactoside Alpha-2, 3-Sialyltransferase | CMP-N-acetylneuraminate + GM1 → CMP + GD1a + H+ | cytosol | 2.4.99.4 | ENSELUG00000011995 or st3gal2 | -
HMR_0839: HMR 0839 | CMP-N-acetylneuraminate + GD1a → CMP + GT1a + H+ | cytosol | 2.4.99.- | ENSELUG00000024561 | -
HMR_0854: Alpha-N-Acetylneuraminate Alpha-2, 8-Sialyltransferase | CMP-N-acetylneuraminate + GT1a → CMP + GQ1b + H+ | cytosol | 2.4.99.8 | ENSELUG00000024334 | -
HMR_0847: Exo-Alpha-Sialidase | GQ1b + H2O → GT1b + N-acetylneuraminate | cytosol | 3.2.1.18 | neu1 or ENSELUG00000009762 or neu3.1 | -
HMR_0845 | GT1b + H2O → GD1b + N-acetylneuraminate | cytosol | 3.2.1.18 | neu1 or ENSELUG00000009762 or neu3.1 | -
HMR_0844: Beta-Galactoside Alpha-2, 3-Sialyltransferase | CMP-N-acetylneuraminate + GD1b → CMP + GT1b + H+ | cytosol | 2.4.99.4 | ENSELUG00000011995 or st3gal2 | -
HMR_0846: HMR 0846 | CMP-N-acetylneuraminate + GT1b → CMP + GQ1b + H+ | cytosol | 2.4.99.- | ENSELUG00000024561 | -
HMR_0848: HMR 0848 | CMP-N-acetylneuraminate + GT1b → CMP + GQ1balpha + H+ | cytosol | 2.4.99.- | st6galnac6 | -
HMR_0840 | CMP-N-acetylneuraminate + GD1a → CMP + GT1aalpha + H+ | cytosol | 2.4.99.- | st6galnac6 | -
HMR_0853: Alpha-N-Acetylneuraminate Alpha-2, 8-Sialyltransferase | CMP-N-acetylneuraminate + GD1a → CMP + GT1b + H+ | cytosol | 2.4.99.8 | ENSELUG00000024334 | -
HMR_0852: Alpha-N-Acetylneuraminate Alpha-2, 8-Sialyltransferase | CMP-N-acetylneuraminate + GM1 → CMP + GD1b + H+ | cytosol | 2.4.99.8 | ENSELUG00000024334 | -
HMR_0850 | GM2 + H2O → GA2 + N-acetylneuraminate | cytosol | 3.2.1.18 | neu1 or ENSELUG00000009762 or neu3.1 | -
HMR_0821: Beta-N-Acetylhexosaminidase | GA2 + H2O → LacCer pool + N-acetylgalactosamine | cytosol | 3.2.1.52 | hexb or hexa or hexd | -
HMR_0928 | LacCer pool + PAPS ⇌ lactosylceramide sulfate + PAP | cytosol | 2.8.2.11 | gal3st1a or ENSELUG00000021654 | 1330860
HMR_0849: Lactosylceramide Alpha-2, 3-Sialyltransferase | CMP-N-acetylneuraminate + GA2 → CMP + GM2 + H+ | cytosol | 2.4.99.9 | ENSELUG00000012810 or st6galnac2 | -
HMR_0851: Alpha-N-Acetylneuraminate Alpha-2, 8-Sialyltransferase | CMP-N-acetylneuraminate + GM2 → CMP + GD2 + H+ | cytosol | 2.4.99.8 | ENSELUG00000024334 | -
HMR_0843: Ganglioside Galactosyltransferase | GD2 + UDP-galactose → GD1b + H+ + UDP | cytosol | 2.4.1.62 | ENSELUG00000023696 | -
HMR_0841: Alpha-N-Acetylneuraminate Alpha-2, 8-Sialyltransferase | CMP-N-acetylneuraminate + GM3 → CMP + GD3 + H+ | cytosol | 2.4.99.8 | ENSELUG00000024334 | -
HMR_0842: (N-Acetylneuraminyl)-Galactosylglucosylceramide N-Acetylgalactosaminyltransferase | GD3 + UDP-N-acetyl-D-galactosamine → GD2 + H+ + UDP | cytosol | 2.4.1.92 | b4galnt1a or b4galnt1b | -
HMR_0855: Alpha-N-Acetylneuraminate Alpha-2, 8-Sialyltransferase | CMP-N-acetylneuraminate + GD3 → CMP + GT3 + H+ | cytosol | 2.4.99.8, 2.4.99.- | ENSELUG00000024334 or ENSELUG00000024561 | -
HMR_0856 | GT3 + UDP-N-acetyl-D-galactosamine → GT2 + H+ + UDP | cytosol | 2.4.1.92 | b4galnt1a or b4galnt1b | -
HMR_0857 | GT2 + UDP-galactose → GT1c + H+ + UDP | cytosol | 2.4.1.62 | ENSELUG00000023696 | -
HMR_0858 | CMP-N-acetylneuraminate + GT1c → CMP + GQ1c + H+ | cytosol | - | st6galnac2 | -
HMR_0819: Beta-Galactosidase | GA1 + H2O → GA2 + galactose | cytosol | 3.2.1.23 | LOC105005862 and glb1l and glb1 | -
HMR_0820: Lactosylceramide Alpha-2, 3-Sialyltransferase | CMP-N-acetylneuraminate + GA1 → CMP + GM1 + H+ | cytosol | 2.4.99.9 | ENSELUG00000012810 | -

Genes: b4galnt1a, b4galnt1b, ENSELUG00000023696, ENSELUG00000011995, st3gal2, LOC105005862, glb1l, glb1, ENSELUG00000012810, hexb, hexa, hexd, ENSELUG00000024561, st6galnac6, st6galnac5a, st6galnac5b, st6galnac4, st6galnac3, neu1, ENSELUG00000009762, neu3.1, ENSELUG00000024334, st6galnac2, gal3st1a, ENSELUG00000021654